A KEGG organism pathway
Organism: Protaetiibacter intestinalis (Prokaryotes > Bacteria > Actinomycetota > Protaetiibacter)
Derived from the reference map by orthology, which does not show that the pathway is active here.

Interactions and regulation (reference wiring, genes placed by orthology):
D7I47_06240 [penP] inhibits beta-Lactam antibiotics.
beta-Lactam antibiotics inhibits D7I47_13730 [ftsI].
beta-Lactam antibiotics indirectly activates D7I47_09590 [oppA] group (D7I47_09590 [oppA], D7I47_09595 [oppB], D7I47_09600 [oppC], D7I47_09605 [oppF]).
D7I47_09590 [oppA] group indirectly activates D7I47_00600 [nagZ]/D7I47_03805 [nagZ].

Genes:
D7I47_00600: glycoside hydrolase family 3 protein [K01207; EC 3.2.1.52]
D7I47_03805: beta-N-acetylhexosaminidase [K01207; EC 3.2.1.52]
D7I47_09590: ABC transporter substrate-binding protein [K15580]
D7I47_09595: ABC transporter permease [K15581]
D7I47_09600: ABC transporter permease [K15582]
D7I47_09605: ABC transporter ATP-binding protein [K10823]
D7I47_06240: serine hydrolase [K17836; EC 3.5.2.6]
D7I47_13730: penicillin-binding protein 2 [K03587; EC 3.4.16.4]

Name of this pathway: beta-Lactam resistance - Protaetiibacter intestinalis
KEGG pathway lyd01501
Class: Human Diseases > Drug resistance: antimicrobial

The beta-lactam antibiotics are the most widely used group of antibiotics, which exert their effect by interfering with the structural crosslinking of peptidoglycans in bacterial cell walls. Over the past decades, a rapid increase in the number of beta-lactam-resistant clinical isolates is observed. Bacterial resistance to beta-lactam antibiotics can be achieved by any of the following strategies: producing inactivating enzymes called beta-lactamases, altering the beta-lactam targets of penicillin-binding proteins (PBPs), reducing transport of beta-lactams into the periplasmic space via changes in porins, and using the mechanisms for exclusion of beta-lactams by way of efflux pumps. Resistance may result from intrinsic properties of organisms, through gene mutations, and through plasmid- and transposon-specified genes.
